# Oxidative phosphorylation - Watersipora subatra (red ripple bryozoan)
KEGG pathway wsb00190
Organism: Watersipora subatra (red ripple bryozoan) (Eukaryotes > Animals > other Protostomes > Bryozoa)
Derived from the reference map by orthology, which does not show that the pathway is active here.
Only part of this genome's gene assignments is listed here.
Class: Metabolism > Energy metabolism

Genes
137391741: F-type H+-transporting ATPase subunit alpha [K02132]
137395278: F-type H+-transporting ATPase subunit beta [K02133; EC 7.1.2.2]
137396486: F-type H+-transporting ATPase subunit delta [K02134]
137389623: F-type H+-transporting ATPase subunit gamma [K02136]
137393527: V-type H+-transporting ATPase subunit H [K02144]
137404554: V-type H+-transporting ATPase subunit B [K02147]
137408267: V-type H+-transporting ATPase subunit E [K02150]
137392895: V-type H+-transporting ATPase 21kDa proteolipid subunit [K03661]
